Organism: Aegilops tauschii
Source: MapMan bin assignment (PLAZA 5.0)

Genes assigned to this bin (1):
- AET2Gv20671400

MapMan bin: Photosynthesis > photophosphorylation > photosystem I > PS-I complex > component PsaO
Identifier: 1.1.4.2.15
Parent bin: Photosynthesis > photophosphorylation > photosystem I > PS-I complex
